MapMan bin: Lipid metabolism > lipid degradation > fatty acid degradation > alternative beta-oxidation
Species: Cardamine hirsuta
Database: MapMan bin assignment (PLAZA 5.0)
Identifier: 5.7.3.3
Parent bin: Lipid metabolism > lipid degradation > fatty acid degradation
Child terms with annotated genes: Lipid metabolism > lipid degradation > fatty acid degradation > alternative beta-oxidation > monofunctional enoyl-CoA hydratase (1); Lipid metabolism > lipid degradation > fatty acid degradation > alternative beta-oxidation > monofunctionial hydroxyacyl-CoA dehydrogenase (1)

Lipid metabolism > lipid degradation > fatty acid degradation > alternative beta-oxidation > monofunctional enoyl-CoA hydratase (1):
- CARHR069700

Lipid metabolism > lipid degradation > fatty acid degradation > alternative beta-oxidation > monofunctionial hydroxyacyl-CoA dehydrogenase (1):
CARHR081430
